# Galactose metabolism - Paraburkholderia bonniea
KEGG pathway pbon00052
Organism: Paraburkholderia bonniea (Prokaryotes > Bacteria > Betaproteobacteria > Paraburkholderia)
Derived from the reference map by orthology, which does not show that the pathway is active here.
Class: Metabolism > Carbohydrate metabolism

Reactions
UDP-alpha-D-galactose <=> UDP-glucose. UDP-glucose <=> UDP-alpha-D-galactose (R00291, EC 5.1.3.2). Catalysed by UDP-glucose 4-epimerase: galE (QS306_10720), QS306_10770.
2-Dehydro-3-deoxy-D-galactonate => 2-Dehydro-3-deoxy-6-phospho-D-galactonate. ATP + 2-Dehydro-3-deoxy-D-galactonate <=> ADP + 2-Dehydro-3-deoxy-6-phospho-D-galactonate (R03387, EC 2.7.1.58). Catalysed by 2-dehydro-3-deoxygalactonokinase: QS306_09875.
2-Dehydro-3-deoxy-6-phospho-D-galactonate => D-Glyceraldehyde 3-phosphate. 2-Dehydro-3-deoxy-6-phospho-D-galactonate <=> Pyruvate + D-Glyceraldehyde 3-phosphate (R01064, EC 4.1.2.21). Catalysed by 2-dehydro-3-deoxyphosphogalactonate aldolase: QS306_09880.
alpha-D-Glucose <=> alpha-D-Glucose 6-phosphate. ATP + alpha-D-Glucose <=> ADP + alpha-D-Glucose 6-phosphate (R01786, EC 2.7.1.2). Catalysed by glucokinase: QS306_04460.
D-Glucose 1-phosphate <=> UDP-glucose. UTP + D-Glucose 1-phosphate <=> Diphosphate + UDP-glucose (R00289, EC 2.7.7.9). Catalysed by UTP--glucose-1-phosphate uridylyltransferase: galU (QS306_06880).
D-Glucose 1-phosphate <=> alpha-D-Glucose 6-phosphate (R00959, EC 5.4.2.2). Catalysed by phosphomannomutase / phosphoglucomutase: QS306_10700.

Compounds on the reference map, across all species
UDP-glucose; D-Glucose; UDP-alpha-D-galactose; D-Fructose 6-phosphate; Sucrose; D-Fructose; D-Glucose 1-phosphate; Glycerone phosphate; Glycerol; D-Glyceraldehyde 3-phosphate; D-Galactose; myo-Inositol; D-Mannose; Lactose; alpha-D-Glucose; alpha-D-Galactose 1-phosphate; Raffinose; D-Glyceraldehyde; alpha-D-Glucose 6-phosphate; D-Sorbitol; D-Tagatose; D-Galactonate; alpha-D-Galactose; D-Tagatose 6-phosphate; D-Galactose 6-phosphate; N-Acetyl-D-galactosamine; 2-Dehydro-3-deoxy-D-galactonate; alpha-D-Galactosyl-(1->3)-1D-myo-inositol; 2-Dehydro-3-deoxy-6-phospho-D-galactonate; Stachyose; Galactitol; D-Galactosamine; D-Galactono-1,5-lactone; D-Galactono-1,4-lactone; UDP-alpha-D-galactofuranose; D-Tagatose 1,6-bisphosphate; Lactose 6'-phosphate; Melibiitol; Epimelibiose; 3-beta-D-Galactosyl-sn-glycerol; Melibiose; D-Gal alpha 1->6D-Gal alpha 1->6D-Glucose; Galactan; Galactitol 1-phosphate; N-Acetyl-D-galactosamine 6-phosphate; D-Galactosamine 6-phosphate

Related pathways
Glycolysis / Gluconeogenesis; Pentose phosphate pathway; Pentose and glucuronate interconversions; Fructose and mannose metabolism; Amino sugar and nucleotide sugar metabolism
